NPAS4 regulates expression of target genes

Organism: Drosophila melanogaster
Source: Reactome R-DME-9768919

Inferred computationally, by protein orthology, from the curated human pathway; names of forms and residue numbers follow that pathway's proteins.

Evidence (PubMed): 25088421, 23598442, 29429933, 21368041, 20977903, 23656887, 18815592, 14701734, 22194569, 23172225, 33411316, 34349016, 28082451, 23774321, 34289353, 29222951

Part of: Transcriptional Regulation by NPAS4

Steps (the source gives no order):

Step 1: NPAS4 binds ARNTL (BMAL1)
Reaction: dysf + cyc → NPAS4:ARNTL
Location: nucleoplasm
Where:
  NPAS4:ARNTL = complex of dysf, cyc
Evidence (PubMed): 14701734, 19284974

Step 2: MAGED1 binds NPAS4
Reaction: dysf + MAGE(1-778) → NPAS4:MAGED1
Location: cytosol
Where:
  NPAS4:MAGED1 = complex of dysf, MAGE(1-778)
Evidence (PubMed): 22194569, 27472814, 24700102, 18815592

Step 3: NPAS4 binds ARNT2
Reaction: dysf + tgo(1-717) → NPAS4:ARNT2
Location: nucleoplasm
Where:
  NPAS4:ARNT2 = complex of dysf, tgo(1-717)
Evidence (PubMed): 14701734, 24465693, 19284974, 30846309

Step 4: NPAS4 binds ARNT
Reaction: dysf + tgo(2-789) → NPAS4:ARNT
Location: nucleoplasm
Where:
  NPAS4:ARNT = complex of dysf, tgo(2-789)
Evidence (PubMed): 14701734, 19284974

Participating genes (4): MAGE, cyc, dysf, tgo